A KEGG organism pathway
Organism: Methylococcus mesophilus (Prokaryotes > Bacteria > other Gammaproteobacteria > Methylococcus)
Projected from a reference pathway through KEGG orthologs, so not all of it need apply to this organism.

Reactions:
Cephalosporin C => Deacetylcephalosporin C. Cephalosporin C + H2O <=> Deacetylcephalosporin C + Acetate (R03062, EC 3.1.1.41). Catalysed by cephalosporin-C deacetylase: OOT43_04975.
Penicillin => 6-Aminopenicillanate. Penicillin + H2O <=> Carboxylate + 6-Aminopenicillanate (R02170, EC 3.5.1.11). Catalysed by penicillin G amidase: OOT43_13195.

This pathway is Penicillin and cephalosporin biosynthesis - Methylococcus mesophilus.
KEGG pathway mmeo00311
Class: Metabolism > Biosynthesis of other secondary metabolites
